Organism: Rattus norvegicus (translated from human by orthology)
Evidence: text mining, prediction, high-throughput screens or automatic expansion of pathway diagrams; not curated as such by hand

Text-mined or predicted regulation:
A6J7Y1 induces transcription of [this gene product] [ExTRI; PMID 11268217]
Egr3 (Early growth response protein 3) induces transcription of [this gene product] [ExTRI; PMID 16393964]
Nfatc3 (Nuclear factor of activated T-cells, cytoplasmic 3) represses transcription of [this gene product] [ExTRI, GEREDB; PMID 12626567]
Nfil3 (Nuclear factor interleukin-3-regulated protein) induces transcription of [this gene product] [ExTRI; PMID 23340290]
Nr3c1 induces transcription of [this gene product] [GEREDB; PMID 11160161]
Tfe3 induces transcription of [this gene product] [ExTRI, GEREDB; PMID 16936731]
Tfeb induces transcription of [this gene product] [ExTRI, GEREDB; PMID 16936731]
Transcription factors without a cited paper, each regulates transcription of [this gene product]: Ets1 [PAZAR, DoRothEA confidence D]; Nfkb2 [RegNetwork, TRED, DoRothEA confidence D]

Target: Cd40lg
Identifier: A0SZW2